# Enzyme classification > EC_3 hydrolases > EC_3.1 hydrolase acting on ester bond

Organism: Davidia involucrata
Source: MapMan bin assignment (PLAZA 5.0)

Genes assigned to this bin (22):
- Dinv22224
- Dinv39798
- Dinv39180
- Dinv22225
- Dinv21672
- Dinv24600
- Dinv19391
- Dinv31144
- Dinv40147
- Dinv34427
- Dinv07984
- Dinv40510
- Dinv24146
- Dinv43504
- Dinv39657
- Dinv27907
- Dinv43744
- Dinv31628
- Dinv37096
- Dinv43630
- Dinv11657
- Dinv29153

Identifier: 50.3.1
Parent bin: Enzyme classification > EC_3 hydrolases
